3-deoxy-D-manno-octulosonate biosynthesis in Nitrosococcus halophilus Nc 4

Class: Carbohydrate biosynthesis. Proteins placed by automatic annotation (unreviewed entries).

Sub-pathway: 3-deoxy-D-manno-octulosonate from D-ribulose 5-phosphate
Step 2 of 3: 3-deoxy-8-phosphooctulonate synthase (EC 2.5.1.55). Genes: kdsA (Nhal_2678, D5BX71)
  D-arabinose 5-phosphate + phosphoenolpyruvate + H2O = 3-deoxy-alpha-D-manno-2-octulosonate-8-phosphate + phosphate [RHEA:14053]
